Glycerophospholipid metabolism in Cardiobacterium valvarum F0432 (part 1 of 2)
Subsystem of AGORA2 Cardiobacterium valvarum F0432, a genome-scale metabolic model of Cardiobacterium valvarum F0432, version 2.01. It holds 177 reactions and 21 genes.

1. 14-methyl-hexa-decanoyl-ACP[acyl-carrier-protein] transferase, EC 2.3.1.180
   14-methyl-hexa-decanoyl-ACP + CoA <=> acyl carrier protein + fa12coa,Anteiso-C17:0 CoA Anteisoheptadecanoyl-CoA  (cytosol)
   Genes: HMPREF9080_RS04820
   MetaNetX MNXR53361

2. 2-methylbutanoyl-CoA[acyl-carrier-protein] transferase, EC 2.3.1.180
   2-methylbutanoyl-CoA(4-) + acyl carrier protein <=> 2-methylbutanoyl-ACP,2-methylbutyryl-ACP + CoA  (cytosol)
   Genes: HMPREF9080_RS04820
   MetaNetX MNXR53357

3. 12-methyl-tetra-decanoyl-ACP[acyl-carrier-protein] transferase, EC 2.3.1.180
   12-methyl-tetra-decanoyl-ACP + CoA <=> acyl carrier protein + fa4coa,Anteiso-C15:0 CoA Anteisopentadecanoyl-CoA  (cytosol)
   Genes: HMPREF9080_RS04820
   MetaNetX MNXR53360

4. 2-methylpropionyl-CoA[acyl-carrier-protein] transferase, EC 2.3.1.180
   acyl carrier protein + isobutyryl-CoA(4-) <=> 2-methylpropionyl-ACP,isobutyryl-ACP + CoA  (cytosol)
   Genes: HMPREF9080_RS04820
   MetaNetX MNXR53359

5. 14-methyl-pentadecanoyl-ACP[acyl-carrier-protein] transferase, EC 2.3.1.180
   14-methyl-pentadecanoyl-ACP + CoA <=> acyl carrier protein + fa6coa,Iso-C16:0 CoA Isohexadecanoyl-CoA  (cytosol)
   Genes: HMPREF9080_RS04820
   MetaNetX MNXR53365

6. 15-methyl-hexa-decanoyl-ACP[acyl-carrier-protein] transferase, EC 2.3.1.180
   15-methyl-hexa-decanoyl-ACP + CoA <=> acyl carrier protein + fa11coa, Iso-C17:0 CoA Isoheptadecanoyl-CoA  (cytosol)
   Genes: HMPREF9080_RS04820
   MetaNetX MNXR53363

7. 13-methyl-tetra-decanoyl-ACP[acyl-carrier-protein] transferase, EC 2.3.1.180
   13-methyl-tetra-decanoyl-ACP + CoA <=> acyl carrier protein + fa3coa,Iso-C15:0 CoA Isopentadecanoyl-CoA  (cytosol)
   Genes: HMPREF9080_RS04820
   MetaNetX MNXR53362

8. 12-methyl-tridecanoyl-ACP[acyl-carrier-protein] transferase, EC 2.3.1.180
   12-methyl-tridecanoyl-ACP + CoA <=> acyl carrier protein + fa1coa,Iso-C14:0 CoA Isotetradecanoyl-CoA  (cytosol)
   Genes: HMPREF9080_RS04820
   MetaNetX MNXR53364

9. 3-methylbutanoyl-CoA[acyl-carrier-protein] transferase, EC 2.3.1.180
   acyl carrier protein + Isovaleryl-CoA <=> 3-methylbutanoyl-ACP,isovaleryl-ACP + CoA  (cytosol)
   Genes: HMPREF9080_RS04820
   MetaNetX MNXR53358

10. hexadecanoyl-ACP[acyl-carrier-protein] transferase, EC 2.3.1.180
   CoA + Palmitoyl-ACP (n-C16:0ACP) <=> acyl carrier protein + Palmitoyl-CoA (n-C16:0CoA)  (cytosol)
   Genes: HMPREF9080_RS04820
   MetaNetX MNXR78083

11. stearyl-ACP[acyl-carrier-protein] transferase, EC 2.3.1.180
   CoA + Octadecanoyl-ACP (n-C18:0ACP) <=> acyl carrier protein + Stearoyl-CoA (n-C18:0CoA)  (cytosol)
   Genes: HMPREF9080_RS04820
   MetaNetX MNXR53368

12. tetradecanoyl-ACP[acyl-carrier-protein] transferase, EC 2.3.1.180
   CoA + Myristoyl-ACP (n-C14:0ACP) <=> acyl carrier protein + Tetradecanoyl-CoA (n-C14:0CoA)  (cytosol)
   Genes: HMPREF9080_RS04820
   MetaNetX MNXR53366

13. myristoyl-1-acylglycerol-3-phosphate O-acyltransferase, EC 2.3.1.51
   1-tetradecanoyl-sn-glycerol 3-phosphate + Tetradecanoyl-CoA (n-C14:0CoA) => CoA + 1,2-ditetradecanoyl-sn-glycerol 3-phosphate  (cytosol)
   Genes: HMPREF9080_RS07315 or HMPREF9080_RS00485 or HMPREF9080_RS02670
   MetaNetX MNXR94333

14. CDP-diacylglycerol synthetase (n-C14:0), EC 2.7.7.41
   CTP + H+ + 1,2-ditetradecanoyl-sn-glycerol 3-phosphate => CDP-1,2-ditetradecanoylglycerol + Diphosphate  (cytosol)
   Genes: HMPREF9080_RS00490 or HMPREF9080_RS13505
   MetaNetX MNXR82152

15. Phosphatidylglycerol synthase (n-C14:0), EC 2.7.8.5
   CDP-1,2-ditetradecanoylglycerol + Glycerol 3-phosphate => CMP + H+ + Phosphatidylglycerophosphate (ditetradecanoyl, n-C14:0)  (cytosol)
   Genes: HMPREF9080_RS10505 or HMPREF9080_RS11980
   MetaNetX MNXR69693

16. phosphatidylglycerol phosphate phosphatase (n-C14:0), EC 3.1.3.27
   H2O + Phosphatidylglycerophosphate (ditetradecanoyl, n-C14:0) => Phosphatidylglycerol (ditetradecanoyl, n-C14:0) + phosphate  (cytosol)
   Genes: HMPREF9080_RS06650
   MetaNetX MNXR94243

17. myristoyl-cardiolipin synthase, EC 2.7.8.-
   2 Phosphatidylglycerol (ditetradecanoyl, n-C14:0) <=> cardiolipin (tetratetradecanoyl, n-C14:0) + Glycerol  (cytosol)
   Genes: HMPREF9080_RS08095
   MetaNetX MNXR94338

18. palmitoyl-cardiolipin synthase, EC 2.7.8.-
   2 Phosphatidylglycerol (dihexadecanoyl, n-C16:0) <=> cardiolipin (tetrahexadecanoyl, n-C16:0) + Glycerol  (cytosol)
   Genes: HMPREF9080_RS08095
   MetaNetX MNXR80553

19. stearoyl-cardiolipin synthase, EC 2.7.8.-
   2 Phosphatidylglycerol (dioctadecanoyl, n-C18:0) <=> cardiolipin (tetraoctadecanoyl, n-C18:0) + Glycerol  (cytosol)
   Genes: HMPREF9080_RS08095
   MetaNetX MNXR80555

20. anteisopentadecanoyl-cardiolipin synthase, EC 2.7.8.-
   2 Phosphatidylglycerol (12-methyl-tetradecanoyl, anteiso-C15) <=> cardiolipin (12-methyl-tetradecanoyl, anteiso-C15) + Glycerol  (cytosol)
   Genes: HMPREF9080_RS08095
   MetaNetX MNXR80560

21. anteisoheptadecanoyl-cardiolipin synthase, EC 2.7.8.-
   2 Phosphatidylglycerol (14-methyl-hexadecanoyl, anteiso-C17) <=> cardiolipin (14-methyl-hexadecanoyl, anteiso-C17) + Glycerol  (cytosol)
   Genes: HMPREF9080_RS08095
   MetaNetX MNXR80557

22. isotetradecanoyl-cardiolipin synthase, EC 2.7.8.-
   2 Phosphatidylglycerol (12-methyltridecanoyl, iso-C14) <=> cardiolipin (12-methyl-tridecanoyl, iso-C14) + Glycerol  (cytosol)
   Genes: HMPREF9080_RS08095
   MetaNetX MNXR80558

23. isopentadecanoyl-cardiolipin synthase, EC 2.7.8.-
   2 Phosphatidylglycerol (13-methyltetradecanoyl, iso-C15) <=> cardiolipin (13-methyl-tetradecanoyl, iso-C15) + Glycerol  (cytosol)
   Genes: HMPREF9080_RS08095
   MetaNetX MNXR80559

24. isohexadecanoyl-cardiolipin synthase, EC 2.7.8.-
   2 Phosphatidylglycerol (14-methylpentadecanoyl, iso-C16) <=> cardiolipin (14-methyl-pentadecanoyl, iso-C16) + Glycerol  (cytosol)
   Genes: HMPREF9080_RS08095
   MetaNetX MNXR80561

25. isoheptadecanoyl-cardiolipin synthase, EC 2.7.8.-
   2 Phosphatidylglycerol (15-methyl-hexadecanoyl, iso-C17) <=> cardiolipin (15-methyl-hexadecanoyl, iso-C17) + Glycerol  (cytosol)
   Genes: HMPREF9080_RS08095
   MetaNetX MNXR80556

26. Glycerol Kinase, EC 2.7.1.30
   ATP + Glycerol => ADP + Glycerol 3-phosphate + H+  (cytosol)
   Genes: HMPREF9080_RS01030
   Rhea 21647; KEGG R00847; MetaNetX MNXR100348

27. glycerol-3-phosphate acyltransferase (C12:0), EC 2.3.1.15
   Dodecanoyl-ACP (n-C12:0ACP) + Glycerol 3-phosphate => 1-acyl-sn-glycerol 3-phosphate(2-) + acyl carrier protein  (cytosol)
   Genes: HMPREF9080_RS00530 and HMPREF9080_RS04810
   MetaNetX MNXR55513

28. 1-tetradecanoyl-sn-glycerol 3-phosphate O-acyltransferase (n-C12:0), EC 2.3.1.51
   1-acyl-sn-glycerol 3-phosphate(2-) + Dodecanoyl-ACP (n-C12:0ACP) => acyl carrier protein + 1,2-didodecanoyl-sn-glycerol 3-phosphate  (cytosol)
   Genes: HMPREF9080_RS02670 or HMPREF9080_RS00485 or HMPREF9080_RS07315
   MetaNetX MNXR68311

29. CDP-diacylglycerol synthetase (n-C12:0), EC 2.7.7.41
   CTP + H+ + 1,2-didodecanoyl-sn-glycerol 3-phosphate => CDP-1,2-didodecanoylglycerol + Diphosphate  (cytosol)
   Genes: HMPREF9080_RS00490 or HMPREF9080_RS13505
   MetaNetX MNXR68647

30. Phosphatidylglycerol synthase (n-C12:0), EC 2.7.8.5
   CDP-1,2-didodecanoylglycerol + Glycerol 3-phosphate => CMP + H+ + Phosphatidylglycerophosphate (didodecanoyl, n-C12:0)  (cytosol)
   Genes: HMPREF9080_RS11980 or HMPREF9080_RS10505
   MetaNetX MNXR69692

31. phosphatidylglycerol phosphate phosphatase (n-C14:0), EC 3.1.3.27
   H2O + Phosphatidylglycerophosphate (didodecanoyl, n-C12:0) => Phosphatidylglycerol (didodecanoyl, n-C12:0) + phosphate  (cytosol)
   Genes: HMPREF9080_RS06650
   MetaNetX MNXR69680

32. Phosphatidylserine syntase (n-C12:0), EC 2.7.8.8
   CDP-1,2-didodecanoylglycerol + L-serine => CMP + H+ + phosphatidylserine (didodecanoyl, n-C12:0)  (cytosol)
   Genes: HMPREF9080_RS10935
   MetaNetX MNXR69812

33. Phosphatidylserine decarboxylase (n-C12:0), EC 4.1.1.65
   H+ + phosphatidylserine (didodecanoyl, n-C12:0) => CO2 + phosphatidylethanolamine (didodecanoyl, n-C12:0)  (cytosol)
   Genes: HMPREF9080_RS02580
   MetaNetX MNXR84034

34. Lysophospholipase L1 (2-acylglycerophosphotidate, n-C12:0), EC 3.1.1.5
   1-acyl-sn-glycerol 3-phosphate(2-) + H2O => laurate + Glycerol 3-phosphate + H+  (cytosol)
   Genes: HMPREF9080_RS09150
   MetaNetX MNXR3269

35. glycerol-3-phosphate acyltransferase (C14:0), EC 2.3.1.15
   Glycerol 3-phosphate + Myristoyl-ACP (n-C14:0ACP) => 1-tetradecanoyl-sn-glycerol 3-phosphate + acyl carrier protein  (cytosol)
   Genes: HMPREF9080_RS00530 and HMPREF9080_RS04810
   MetaNetX MNXR69065

36. 1-tetradecanoyl-sn-glycerol 3-phosphate O-acyltransferase (n-C14:0), EC 2.3.1.51
   1-tetradecanoyl-sn-glycerol 3-phosphate + Myristoyl-ACP (n-C14:0ACP) => acyl carrier protein + 1,2-ditetradecanoyl-sn-glycerol 3-phosphate  (cytosol)
   Genes: HMPREF9080_RS00485 or HMPREF9080_RS07315 or HMPREF9080_RS02670
   MetaNetX MNXR81582

37. Lysophospholipase L1 (2-acylglycerophosphotidate, n-C14:0), EC 3.1.1.5
   1-tetradecanoyl-sn-glycerol 3-phosphate + H2O => Glycerol 3-phosphate + H+ + tetradecanoate (n-C14:0)  (cytosol)
   Genes: HMPREF9080_RS09150
   MetaNetX MNXR3270

38. glycerol-3-phosphate acyltransferase (C14:1), EC 2.3.1.15
   Glycerol 3-phosphate + cis-tetradec-7-enoyl-[acyl-carrier protein] (n-C14:1) => 1-tetradec-7-enoyl-sn-glycerol 3-phosphate + acyl carrier protein  (cytosol)
   Genes: HMPREF9080_RS00530 and HMPREF9080_RS04810
   MetaNetX MNXR69066

39. 1-tetradec-7-enoyl-sn-glycerol 3-phosphate O-acyltransferase (n-C14:1), EC 2.3.1.51
   1-tetradec-7-enoyl-sn-glycerol 3-phosphate + cis-tetradec-7-enoyl-[acyl-carrier protein] (n-C14:1) => acyl carrier protein + 1,2-ditetradec-7-enoyl-sn-glycerol 3-phosphate  (cytosol)
   Genes: HMPREF9080_RS00485 or HMPREF9080_RS07315 or HMPREF9080_RS02670
   MetaNetX MNXR68313

40. CDP-diacylglycerol synthetase (n-C14:1), EC 2.7.7.41
   CTP + H+ + 1,2-ditetradec-7-enoyl-sn-glycerol 3-phosphate => CDP-1,2-ditetradec-7-enoylglycerol + Diphosphate  (cytosol)
   Genes: HMPREF9080_RS13505 or HMPREF9080_RS00490
   MetaNetX MNXR68649

41. Phosphatidylglycerol synthase (n-C14:1), EC 2.7.8.5
   CDP-1,2-ditetradec-7-enoylglycerol + Glycerol 3-phosphate => CMP + H+ + Phosphatidylglycerophosphate (ditetradec-7-enoyl, n-C14:1)  (cytosol)
   Genes: HMPREF9080_RS10505 or HMPREF9080_RS11980
   MetaNetX MNXR69694

42. phosphatidylglycerol phosphate phosphatase (n-C14:1), EC 3.1.3.27
   H2O + Phosphatidylglycerophosphate (ditetradec-7-enoyl, n-C14:1) => Phosphatidylglycerol (ditetradec-7-enoyl, n-C14:1) + phosphate  (cytosol)
   Genes: HMPREF9080_RS06650
   MetaNetX MNXR94244

43. Phosphatidylserine syntase (n-C14:1), EC 2.7.8.8
   CDP-1,2-ditetradec-7-enoylglycerol + L-serine => CMP + H+ + phosphatidylserine (ditetradec-7-enoyl, n-C14:1)  (cytosol)
   Genes: HMPREF9080_RS10935
   MetaNetX MNXR69814

44. Phosphatidylserine decarboxylase (n-C14:1), EC 4.1.1.65
   H+ + phosphatidylserine (ditetradec-7-enoyl, n-C14:1) => CO2 + phosphatidylethanolamine (ditetradec-7-enoyl, n-C14:1)  (cytosol)
   Genes: HMPREF9080_RS02580
   MetaNetX MNXR94266

45. Lysophospholipase L1 (2-acylglycerophosphotidate, n-C14:1), EC 3.1.1.5
   1-tetradec-7-enoyl-sn-glycerol 3-phosphate + H2O => Glycerol 3-phosphate + H+ + tetradecenoate (n-C14:1)  (cytosol)
   Genes: HMPREF9080_RS09150
   MetaNetX MNXR69333

46. glycerol-3-phosphate acyltransferase (C16:0), EC 2.3.1.15
   Glycerol 3-phosphate + Palmitoyl-ACP (n-C16:0ACP) => 1-hexadecanoyl-sn-glycerol 3-phosphate + acyl carrier protein  (cytosol)
   Genes: HMPREF9080_RS04810 and HMPREF9080_RS00530
   MetaNetX MNXR69067

47. palmitoyl-1-acylglycerol-3-phosphate O-acyltransferase, EC 2.3.1.51
   1-hexadecanoyl-sn-glycerol 3-phosphate + Palmitoyl-CoA (n-C16:0CoA) => CoA + 1,2-dihexadecanoyl-sn-glycerol 3-phosphate  (cytosol)
   Genes: HMPREF9080_RS00485 or HMPREF9080_RS07315 or HMPREF9080_RS02670
   MetaNetX MNXR94332

48. CDP-diacylglycerol synthetase (n-C16:0), EC 2.7.7.41
   CTP + H+ + 1,2-dihexadecanoyl-sn-glycerol 3-phosphate => CDP-1,2-dihexadecanoylglycerol + Diphosphate  (cytosol)
   Genes: HMPREF9080_RS13505 or HMPREF9080_RS00490
   MetaNetX MNXR82153

49. Phosphatidylglycerol synthase (n-C16:0), EC 2.7.8.5
   CDP-1,2-dihexadecanoylglycerol + Glycerol 3-phosphate => CMP + H+ + Phosphatidylglycerophosphate (dihexadecanoyl, n-C16:0)  (cytosol)
   Genes: HMPREF9080_RS10505 or HMPREF9080_RS11980
   MetaNetX MNXR69695

50. phosphatidylglycerol phosphate phosphatase (n-C16:0), EC 3.1.3.27
   H2O + Phosphatidylglycerophosphate (dihexadecanoyl, n-C16:0) => Phosphatidylglycerol (dihexadecanoyl, n-C16:0) + phosphate  (cytosol)
   Genes: HMPREF9080_RS06650
   MetaNetX MNXR69683

51. Phosphatidylserine syntase (n-C16:0), EC 2.7.8.8
   CDP-1,2-dihexadecanoylglycerol + L-serine => CMP + H+ + phosphatidylserine (dihexadecanoyl, n-C16:0)  (cytosol)
   Genes: HMPREF9080_RS10935
   MetaNetX MNXR69815

52. Phosphatidylserine decarboxylase (n-C16:0), EC 4.1.1.65
   H+ + phosphatidylserine (dihexadecanoyl, n-C16:0) => CO2 + phosphatidylethanolamine (dihexadecanoyl, n-C16:0)  (cytosol)
   Genes: HMPREF9080_RS02580
   MetaNetX MNXR69804

53. 1-hexadecanoyl-sn-glycerol 3-phosphate O-acyltransferase (n-C16:0), EC 2.3.1.51
   1-hexadecanoyl-sn-glycerol 3-phosphate + Palmitoyl-ACP (n-C16:0ACP) => acyl carrier protein + 1,2-dihexadecanoyl-sn-glycerol 3-phosphate  (cytosol)
   Genes: HMPREF9080_RS02670 or HMPREF9080_RS00485 or HMPREF9080_RS07315
   MetaNetX MNXR81583

54. Lysophospholipase L1 (2-acylglycerophosphotidate, n-C16:0), EC 3.1.1.5
   1-hexadecanoyl-sn-glycerol 3-phosphate + H2O => Glycerol 3-phosphate + H+ + Hexadecanoate (n-C16:0)  (cytosol)
   Genes: HMPREF9080_RS09150
   MetaNetX MNXR69334

55. glycerol-3-phosphate acyltransferase (C16:1), EC 2.3.1.15
   Glycerol 3-phosphate + cis-hexadec-9-enoyl-[acyl-carrier protein] (n-C16:1) => 1-hexadec-9-enoyl-sn-glycerol 3-phosphate + acyl carrier protein  (cytosol)
   Genes: HMPREF9080_RS04810 and HMPREF9080_RS00530
   MetaNetX MNXR82925

56. 1-hexadec-7-enoyl-sn-glycerol 3-phosphate O-acyltransferase (n-C16:1), EC 2.3.1.51
   1-hexadec-9-enoyl-sn-glycerol 3-phosphate + cis-hexadec-9-enoyl-[acyl-carrier protein] (n-C16:1) => acyl carrier protein + 1,2-dihexadec-9-enoyl-sn-glycerol 3-phosphate  (cytosol)
   Genes: HMPREF9080_RS02670 or HMPREF9080_RS00485 or HMPREF9080_RS07315
   MetaNetX MNXR81585

57. CDP-diacylglycerol synthetase (n-C16:1), EC 2.7.7.41
   CTP + H+ + 1,2-dihexadec-9-enoyl-sn-glycerol 3-phosphate => CDP-1,2-dihexadec-9-enoylglycerol + Diphosphate  (cytosol)
   Genes: HMPREF9080_RS00490 or HMPREF9080_RS13505
   MetaNetX MNXR68652

58. Phosphatidylglycerol synthase (n-C16:1), EC 2.7.8.5
   CDP-1,2-dihexadec-9-enoylglycerol + Glycerol 3-phosphate => CMP + H+ + Phosphatidylglycerophosphate (dihexadec-9-enoyl, n-C16:1)  (cytosol)
   Genes: HMPREF9080_RS11980 or HMPREF9080_RS10505
   MetaNetX MNXR69697

59. phosphatidylglycerol phosphate phosphatase (n-C16:1), EC 3.1.3.27
   H2O + Phosphatidylglycerophosphate (dihexadec-9-enoyl, n-C16:1) => Phosphatidylglycerol (dihexadec-9-enoyl, n-C16:1) + phosphate  (cytosol)
   Genes: HMPREF9080_RS06650
   MetaNetX MNXR69685

60. Phosphatidylserine syntase (n-C16:1), EC 2.7.8.8
   CDP-1,2-dihexadec-9-enoylglycerol + L-serine => CMP + H+ + phosphatidylserine (dihexadec-9-enoyl, n-C16:1)  (cytosol)
   Genes: HMPREF9080_RS10935
   MetaNetX MNXR69816

61. Phosphatidylserine decarboxylase (n-C16:1), EC 4.1.1.65
   H+ + phosphatidylserine (dihexadec-9-enoyl, n-C16:1) => CO2 + phosphatidylethanolamine (dihexadec-9enoyl, n-C16:1)  (cytosol)
   Genes: HMPREF9080_RS02580
   MetaNetX MNXR84036

62. Lysophospholipase L1 (2-acylglycerophosphotidate, n-C16:1), EC 3.1.1.5
   1-hexadec-9-enoyl-sn-glycerol 3-phosphate + H2O => Glycerol 3-phosphate + H+ + Hexadecenoate (n-C16:1)  (cytosol)
   Genes: HMPREF9080_RS09150
   MetaNetX MNXR80380

63. glycerol-3-phosphate acyltransferase (C18:0), EC 2.3.1.15
   Glycerol 3-phosphate + Octadecanoyl-ACP (n-C18:0ACP) => 1-octadecanoyl-sn-glycerol 3-phosphate + acyl carrier protein  (cytosol)
   Genes: HMPREF9080_RS04810 and HMPREF9080_RS00530
   MetaNetX MNXR82926

64. stearoyl-1-acylglycerol-3-phosphate O-acyltransferase, EC 2.3.1.51
   1-octadecanoyl-sn-glycerol 3-phosphate + Stearoyl-CoA (n-C18:0CoA) => CoA + 1,2-dioctadecanoyl-sn-glycerol 3-phosphate  (cytosol)
   Genes: HMPREF9080_RS02670 or HMPREF9080_RS00485 or HMPREF9080_RS07315
   MetaNetX MNXR94334

65. CDP-diacylglycerol synthetase (n-C18:0), EC 2.7.7.41
   CTP + H+ + 1,2-dioctadecanoyl-sn-glycerol 3-phosphate => CDP-1,2-dioctadecanoylglycerol + Diphosphate  (cytosol)
   Genes: HMPREF9080_RS00490 or HMPREF9080_RS13505
   MetaNetX MNXR82154

66. Phosphatidylglycerol synthase (n-C18:0), EC 2.7.8.5
   CDP-1,2-dioctadecanoylglycerol + Glycerol 3-phosphate => CMP + H+ + Phosphatidylglycerophosphate (dioctadecanoyl, n-C18:0)  (cytosol)
   Genes: HMPREF9080_RS10505 or HMPREF9080_RS11980
   MetaNetX MNXR69698

67. phosphatidylglycerol phosphate phosphatase (n-C18:0), EC 3.1.3.27
   H2O + Phosphatidylglycerophosphate (dioctadecanoyl, n-C18:0) => Phosphatidylglycerol (dioctadecanoyl, n-C18:0) + phosphate  (cytosol)
   Genes: HMPREF9080_RS06650
   MetaNetX MNXR69686

68. Phosphatidylserine syntase (n-C18:0), EC 2.7.8.8
   CDP-1,2-dioctadecanoylglycerol + L-serine => CMP + H+ + phosphatidylserine (dioctadecanoyl, n-C18:0)  (cytosol)
   Genes: HMPREF9080_RS10935
   MetaNetX MNXR69817

69. Phosphatidylserine decarboxylase (n-C18:0), EC 4.1.1.65
   H+ + phosphatidylserine (dioctadecanoyl, n-C18:0) => CO2 + phosphatidylethanolamine (dioctadecanoyl, n-C18:0)  (cytosol)
   Genes: HMPREF9080_RS02580
   MetaNetX MNXR69806

70. 1-octadecanoyl-sn-glycerol 3-phosphate O-acyltransferase (n-C18:0), EC 2.3.1.51
   1-octadecanoyl-sn-glycerol 3-phosphate + Octadecanoyl-ACP (n-C18:0ACP) => acyl carrier protein + 1,2-dioctadecanoyl-sn-glycerol 3-phosphate  (cytosol)
   Genes: HMPREF9080_RS02670 or HMPREF9080_RS07315 or HMPREF9080_RS00485
   MetaNetX MNXR81586

71. Lysophospholipase L1 (2-acylglycerophosphotidate, n-C18:0), EC 3.1.1.5
   1-octadecanoyl-sn-glycerol 3-phosphate + H2O => Glycerol 3-phosphate + H+ + octadecanoate (n-C18:0)  (cytosol)
   Genes: HMPREF9080_RS09150
   MetaNetX MNXR69336

72. glycerol-3-phosphate acyltransferase (C18:1), EC 2.3.1.15
   Glycerol 3-phosphate + cis-octadec-11-enoyl-[acyl-carrier protein] (n-C18:1) => 1-octadec-11-enoyl-sn-glycerol 3-phosphate + acyl carrier protein  (cytosol)
   Genes: HMPREF9080_RS00530 and HMPREF9080_RS04810
   MetaNetX MNXR82928

73. 1-octadec-7-enoyl-sn-glycerol 3-phosphate O-acyltransferase (n-C18:1), EC 2.3.1.51
   1-octadec-11-enoyl-sn-glycerol 3-phosphate + cis-octadec-11-enoyl-[acyl-carrier protein] (n-C18:1) => acyl carrier protein + 1,2-dioctadec-11-enoyl-sn-glycerol 3-phosphate  (cytosol)
   Genes: HMPREF9080_RS02670 or HMPREF9080_RS00485 or HMPREF9080_RS07315
   MetaNetX MNXR81588

74. CDP-diacylglycerol synthetase (n-C18:1), EC 2.7.7.41
   CTP + H+ + 1,2-dioctadec-11-enoyl-sn-glycerol 3-phosphate => CDP-1,2-dioctadec-11-enoylglycerol + Diphosphate  (cytosol)
   Genes: HMPREF9080_RS13505 or HMPREF9080_RS00490
   MetaNetX MNXR68654

75. Phosphatidylglycerol synthase (n-C18:1), EC 2.7.8.5
   CDP-1,2-dioctadec-11-enoylglycerol + Glycerol 3-phosphate => CMP + H+ + Phosphatidylglycerophosphate (dioctadec-11-enoyl, n-C18:1)  (cytosol)
   Genes: HMPREF9080_RS11980 or HMPREF9080_RS10505
   MetaNetX MNXR69699

76. phosphatidylglycerol phosphate phosphatase (n-C18:1), EC 3.1.3.27
   H2O + Phosphatidylglycerophosphate (dioctadec-11-enoyl, n-C18:1) => Phosphatidylglycerol (dioctadec-11-enoyl, n-C18:1) + phosphate  (cytosol)
   Genes: HMPREF9080_RS06650
   MetaNetX MNXR69687

77. Phosphatidylserine syntase (n-C18:1), EC 2.7.8.8
   CDP-1,2-dioctadec-11-enoylglycerol + L-serine => CMP + H+ + phosphatidylserine (dioctadec-11-enoyl, n-C18:1)  (cytosol)
   Genes: HMPREF9080_RS10935
   MetaNetX MNXR69818

78. Phosphatidylserine decarboxylase (n-C18:1), EC 4.1.1.65
   H+ + phosphatidylserine (dioctadec-11-enoyl, n-C18:1) => CO2 + phosphatidylethanolamine (dioctadec-11-enoyl, n-C18:1)  (cytosol)
   Genes: HMPREF9080_RS02580
   MetaNetX MNXR69807

79. Lysophospholipase L1 (2-acylglycerophosphotidate, n-C18:1), EC 3.1.1.5
   1-octadec-11-enoyl-sn-glycerol 3-phosphate + H2O => Glycerol 3-phosphate + H+ + octadecenoate (n-C18:1)  (cytosol)
   Genes: HMPREF9080_RS09150
   MetaNetX MNXR69337

80. anteisopentadecanoyl-glycerol-3-phosphate O-acyltransferase, EC 2.3.1.15
   fa4coa,Anteiso-C15:0 CoA Anteisopentadecanoyl-CoA + Glycerol 3-phosphate + H+ => 1-anteisopentadecanoyl-sn-glycerol 3-phosphate (12-methyl-tetradecanoyl, anteiso-C15) + CoA  (cytosol)
   Genes: HMPREF9080_RS04810 and HMPREF9080_RS00530
   MetaNetX MNXR28666

81. anteisopentadecanoyl-1-acylglycerol-3-phosphate O-acyltransferase, EC 2.3.1.51
   1-anteisopentadecanoyl-sn-glycerol 3-phosphate (12-methyl-tetradecanoyl, anteiso-C15) + fa4coa,Anteiso-C15:0 CoA Anteisopentadecanoyl-CoA => CoA + H+ + 1,2-dianteisopentadecanoyl-sn-glycerol 3-phosphate (12-methyl-tetradecanoyl, anteiso-C15)  (cytosol)
   Genes: HMPREF9080_RS07315 or HMPREF9080_RS00485 or HMPREF9080_RS02670
   MetaNetX MNXR28675

82. anteisopentadecanoyl-phosphatidate cytidylyltransferase, EC 2.7.7.41
   CTP + H+ + 1,2-dianteisopentadecanoyl-sn-glycerol 3-phosphate (12-methyl-tetradecanoyl, anteiso-C15) => CDP-1,2-dianteisopentadecanoylglycerol (12-methyl-tetradecanoyl, anteiso-C15) + Diphosphate  (cytosol)
   Genes: HMPREF9080_RS13505 or HMPREF9080_RS00490
   MetaNetX MNXR80505

83. anteisopentadecanoyl-CDPdiacylglycerolsn-glycerol-3-phosphate 3-phosphatidyltransferase, EC 2.7.8.5
   CDP-1,2-dianteisopentadecanoylglycerol (12-methyl-tetradecanoyl, anteiso-C15) + Glycerol 3-phosphate => CMP + H+ + Phosphatidylglycerophosphate (12-methyl-tetradecanoyl, anteiso-C15)  (cytosol)
   Genes: HMPREF9080_RS11980 or HMPREF9080_RS10505
   MetaNetX MNXR28720

84. anteisopentadecanoyl-Phosphatidylglycerophosphate phosphohydrolase, EC 3.1.3.27
   H2O + Phosphatidylglycerophosphate (12-methyl-tetradecanoyl, anteiso-C15) => Phosphatidylglycerol (12-methyl-tetradecanoyl, anteiso-C15) + phosphate  (cytosol)
   Genes: HMPREF9080_RS06650
   MetaNetX MNXR28726

85. anteisopentadecanoyl-CDPdiacylglycerol-serine O-phosphatidyltransferase, EC 2.7.8.8
   CDP-1,2-dianteisopentadecanoylglycerol (12-methyl-tetradecanoyl, anteiso-C15) + L-serine => CMP + H+ + Phosphatidylserine (12-methyl-tetradecanoyl, anteiso-C15)  (cytosol)
   Genes: HMPREF9080_RS10935
   MetaNetX MNXR28687

86. anteisopentadecanoyl-phosphatidylserine decarboxylase, EC 4.1.1.65
   H+ + Phosphatidylserine (12-methyl-tetradecanoyl, anteiso-C15) => CO2 + Phosphatidylethanolamine (12-methyl-tetradecanoyl, anteiso-C15)  (cytosol)
   Genes: HMPREF9080_RS02580
   MetaNetX MNXR28693

87. anteisoheptadecanoyl-glycerol-3-phosphate O-acyltransferase, EC 2.3.1.15
   fa12coa,Anteiso-C17:0 CoA Anteisoheptadecanoyl-CoA + Glycerol 3-phosphate => 1-anteisoheptadecanoyl-sn-glycerol 3-phosphate (14-methyl-hexadecanoyl, anteiso-C17) + CoA  (cytosol)
   Genes: HMPREF9080_RS04810 and HMPREF9080_RS00530
   MetaNetX MNXR28663

88. anteisoheptadecanoyl-1-acylglycerol-3-phosphate O-acyltransferase, EC 2.3.1.51
   1-anteisoheptadecanoyl-sn-glycerol 3-phosphate (14-methyl-hexadecanoyl, anteiso-C17) + fa12coa,Anteiso-C17:0 CoA Anteisoheptadecanoyl-CoA => CoA + 1,2-dianteisoheptadecanoyl-sn-glycerol 3-phosphate (14-methyl-hexadecanoyl, anteiso-C17)  (cytosol)
   Genes: HMPREF9080_RS02670 or HMPREF9080_RS00485 or HMPREF9080_RS07315
   MetaNetX MNXR28671

89. anteisoheptadecanoyl-phosphatidate cytidylyltransferase, EC 2.7.7.41
   CTP + H+ + 1,2-dianteisoheptadecanoyl-sn-glycerol 3-phosphate (14-methyl-hexadecanoyl, anteiso-C17) => CDP-1,2-dianteisoheptadecanoylglycerol (14-methyl-hexadecanoyl, anteiso-C17) + Diphosphate  (cytosol)
   Genes: HMPREF9080_RS13505 or HMPREF9080_RS00490
   MetaNetX MNXR80502

90. anteisoheptadecanoyl-CDPdiacylglycerolsn-glycerol-3-phosphate 3-phosphatidyltransferase, EC 2.7.8.5
   CDP-1,2-dianteisoheptadecanoylglycerol (14-methyl-hexadecanoyl, anteiso-C17) + Glycerol 3-phosphate => CMP + H+ + Phosphatidylglycerophosphate (14-methyl-hexadecanoyl, anteiso-C17)  (cytosol)
   Genes: HMPREF9080_RS10505 or HMPREF9080_RS11980
   MetaNetX MNXR28717